MapMan bin: Carbohydrate metabolism > fermentation > acetic acid biosynthesis
Species: Gossypium hirsutum
Database: MapMan bin assignment (PLAZA 5.0)
Identifier: 3.11.1
Parent bin: Carbohydrate metabolism > fermentation
Child terms with annotated genes: Carbohydrate metabolism > fermentation > acetic acid biosynthesis > pyruvate decarboxylase (PDC) (9); Carbohydrate metabolism > fermentation > acetic acid biosynthesis > alcohol dehydrogenase (ADH) (14); Carbohydrate metabolism > fermentation > acetic acid biosynthesis > aldehyde dehydrogenase (ALDH2B) (7)

Carbohydrate metabolism > fermentation > acetic acid biosynthesis > pyruvate decarboxylase (PDC) (9):
- Gohir.A05G156200
- Gohir.A08G000056
- Gohir.A09G166600
- Gohir.A09G166700
- Gohir.D05G159000
- Gohir.D08G008000
- Gohir.D09G162200
- Gohir.D09G162300
- Gohir.D10G031701

Carbohydrate metabolism > fermentation > acetic acid biosynthesis > alcohol dehydrogenase (ADH) (14):
- Gohir.A01G189900
- Gohir.A02G066600
- Gohir.A02G066800
- Gohir.A04G057600
- Gohir.A11G056200
- Gohir.A11G056300
- Gohir.D01G179700
- Gohir.D02G072500
- Gohir.D02G072700
- Gohir.D02G072900
- Gohir.D02G073000
- Gohir.D04G092650
- Gohir.D11G060300
- Gohir.D11G060400

Carbohydrate metabolism > fermentation > acetic acid biosynthesis > aldehyde dehydrogenase (ALDH2B) (7):
- Gohir.A07G219300
- Gohir.A12G142400
- Gohir.A12G273200
- Gohir.D02G163300
- Gohir.D07G226200
- Gohir.D12G147300
- Gohir.D12G273900
